Organism: Mycobacterium parmense. Proteins placed by automatic annotation (unreviewed entries).

Sub-pathway: S-adenosyl-L-methionine from L-methionine
Step 1 of 1: methionine adenosyltransferase (EC 2.5.1.6). Genes: metK (MPRM_19530, A0A7I7YU07)
  L-methionine + ATP + H2O = S-adenosyl-L-methionine + phosphate + diphosphate [RHEA:21080]

Pathway: S-adenosyl-L-methionine biosynthesis (amino-acid biosynthesis) in Mycobacterium parmense.
